One subsystem of Gut microbiome atlas model msp_0293, a genome-scale metabolic model of unclassified Bacteroides (metagenomic species pangenome msp_0293): 18 reactions.
The model file names no subsystems; reactions are grouped by the subsystem or pathway that their identifiers have in BiGG, VMH, KEGG or MetaCyc, so a group may be only a fragment of its pathway.

1. L-Serine hydro-lyase (adding indoleglycerol-phosphate), EC 4.2.1.20
   L-Serine + indol → H2O + L-Tryptophan  (cytosol)

2. L-Arogenate hydro-lyase (decarboxylating), EC 4.2.1.51, 4.2.1.91
   H+ + Pretyrosine → H2O + CO2 + L-Phenylalanine  (cytosol)

3. Phosphoenolpyruvate:D-erythrose-4-phosphate, EC 2.5.1.54, 4.1.2.15
   H2O + Phosphoenolpyruvate + D-Erythrose4-phosphate → Phosphate + H+ + DAHP  (cytosol)

4. 2-Dehydro-3-deoxy-D-arabino-heptonate 7-phosphate phosphate-lyase, EC 4.2.3.4, 4.6.1.3
   DAHP → Phosphate + H+ + 5-Dehydroquinate  (cytosol)

5. 3-Dehydroquinate hydro-lyase, EC 4.2.1.10
   5-Dehydroquinate → H2O + 3-Dehydroshikimate  (cytosol)

6. Shikimate:NADP+ 5-oxidoreductase, EC 1.1.1.25, 1.1.1.282
   NADP + Shikimate ⇌ NADPH + H+ + 3-Dehydroshikimate  (cytosol)

7. (1S,2R)-1-C-(indol-3-yl)glycerol 3-phosphate, EC 4.1.2.8, 4.2.1.20
   Glyceraldehyde3-phosphate + indol → Indoleglycerol phosphate  (cytosol)

8. ATP:shikimate 3-phosphotransferase, EC 2.7.1.71
   ATP + Shikimate → ADP + 3-phosphoshikimate  (cytosol)

9. Phosphoenolpyruvate:3-phosphoshikimate, EC 2.5.1.19
   Phosphoenolpyruvate + 3-phosphoshikimate ⇌ Phosphate + H+ + 5-O--1-Carboxyvinyl-3-phosphoshikimate  (cytosol)

10. 5-O-(1-Carboxyvinyl)-3-phosphoshikimate phosphate-lyase, EC 4.2.3.5
   5-O--1-Carboxyvinyl-3-phosphoshikimate → Phosphate + H+ + Chorismate  (cytosol)

11. Chorismate pyruvate-lyase (amino-accepting), EC 4.1.3.27
   NH3 + Chorismate → H2O + Pyruvate + H+ + Anthranilate  (cytosol)

12. N-(5-Phospho-D-ribosyl)anthranilate:pyrophosphate, EC 2.4.2.18
   Anthranilate + PRPP → PPi + N-5-phosphoribosyl-anthranilate  (cytosol)

13. N-(5-Phospho-beta-D-ribosyl)anthranilate ketol-isomerase, EC 5.3.1.24
   N-5-phosphoribosyl-anthranilate ⇌ 1-(2-carboxyphenylamino)-1-deoxyribulose 5-phosphate  (cytosol)

14. 1-(2-Carboxyphenylamino)-1-deoxy-D-ribulose-5-phosphate, EC 4.1.1.48
   H+ + 1-(2-carboxyphenylamino)-1-deoxyribulose 5-phosphate → H2O + CO2 + Indoleglycerol phosphate  (cytosol)

15. Chorismate pyruvate-lyase (amino-accepting), EC 4.1.3.27
   L-Glutamine + Chorismate → Pyruvate + L-Glutamate + H+ + Anthranilate  (cytosol)

16. Chorismate pyruvatemutase, EC 5.4.99.5
   Chorismate → Prephenate  (cytosol)

17. Prephenate hydro-lyase (decarboxylating), EC 4.2.1.51, 4.2.1.91
   H+ + Prephenate → H2O + CO2 + Phenylpyruvate  (cytosol)

18. Prephenate:NAD+ oxidoreductase(decarboxylating), EC 1.3.1.12, 1.3.1.43, 1.3.1.52
   NAD + Prephenate → NADH + CO2 + p-hydroxyphenylpyruvate  (cytosol)

Subsystem: Phenylalanine, tyrosine and tryptophan biosynthesis